Benzoate degradation - Alteromonas mediterranea U8
KEGG pathway amao00362
Organism: Alteromonas mediterranea U8 (Prokaryotes > Bacteria > other Gammaproteobacteria > Alteromonas)
Derived from the reference map by orthology, which does not show that the pathway is active here.
Class: Metabolism > Xenobiotics biodegradation and metabolism

## Reactions
  2-Hydroxy-2,4-pentadienoate => 4-Hydroxy-2-oxopentanoate. 2-Hydroxy-2,4-pentadienoate + H2O <=> 4-Hydroxy-2-oxopentanoate (R02601, EC 4.2.1.80). Catalysed by 2-keto-4-pentenoate hydratase: I634_16035.
  3-Oxoadipyl-CoA => Succinyl-CoA + Acetyl-CoA. Succinyl-CoA + Acetyl-CoA <=> CoA + 3-Oxoadipyl-CoA (R00829, EC 2.3.1.16). Catalysed by acetyl-CoA acyltransferase: fadA (I634_03135), fadI (I634_06270), I634_08470.
  2-Carboxy-2,5-dihydro-5-oxofuran-2-acetate <=> 2-Oxo-2,3-dihydrofuran-5-acetate. 2-Carboxy-2,5-dihydro-5-oxofuran-2-acetate <=> 2-Oxo-2,3-dihydrofuran-5-acetate + CO2 (R03470, EC 4.1.1.44). Catalysed by 4-carboxymuconolactone decarboxylase: I634_11235.
  Parapyruvate => Pyruvate. Parapyruvate <=> 2 Pyruvate (R00008, EC 4.1.3.17). Catalysed by 4-hydroxy-4-methyl-2-oxoglutarate aldolase: I634_17675.
  3-Hydroxypimeloyl-CoA => 3-Oxopimeloyl-CoA. 3-Hydroxypimeloyl-CoA + NAD+ <=> 3-Oxopimeloyl-CoA + NADH + H+ (R05305, EC 1.1.1.35). Catalysed by 3-hydroxyacyl-CoA dehydrogenase / enoyl-CoA hydratase / 3-hydroxybutyryl-CoA epimerase: fadJ (I634_06275); 3-hydroxyacyl-CoA dehydrogenase / enoyl-CoA hydratase / 3-hydroxybutyryl-CoA epimerase / enoyl-CoA isomerase: fadB (I634_03140); 3-hydroxyacyl-CoA dehydrogenase: I634_08465.
  3-Oxopimeloyl-CoA => Glutaryl-CoA. 3-Oxopimeloyl-CoA + CoA <=> Glutaryl-CoA + Acetyl-CoA (R05586, EC 2.3.1.16). Catalysed by acetyl-CoA acyltransferase: fadA, fadI, I634_08470.
  Crotonoyl-CoA => (S)-3-Hydroxybutanoyl-CoA. (S)-3-Hydroxybutanoyl-CoA <=> Crotonoyl-CoA + H2O (R03026, EC 4.2.1.17). Catalysed by 3-hydroxyacyl-CoA dehydrogenase / enoyl-CoA hydratase / 3-hydroxybutyryl-CoA epimerase: fadJ; 3-hydroxyacyl-CoA dehydrogenase / enoyl-CoA hydratase / 3-hydroxybutyryl-CoA epimerase / enoyl-CoA isomerase: fadB.
  Acetoacetyl-CoA => Acetyl-CoA. 2 Acetyl-CoA <=> CoA + Acetoacetyl-CoA (R00238, EC 2.3.1.16, 2.3.1.9). Catalysed by acetyl-CoA C-acetyltransferase: I634_08470, I634_08130; acetyl-CoA acyltransferase: fadA, fadI, I634_08470.
  Glutaconyl-1-CoA => Crotonoyl-CoA. Glutaconyl-1-CoA <=> Crotonoyl-CoA + CO2 (R03028, EC 1.3.8.6, 7.2.4.5). Catalysed by carboxybiotin decarboxylase: I634_05600.
  4-Carboxy-4-hydroxy-2-oxoadipate <=> Oxaloacetate + Pyruvate (R00350, EC 4.1.3.17). Catalysed by 4-hydroxy-4-methyl-2-oxoglutarate aldolase: I634_17675.

## Compounds on the reference map, across all species
Pyruvate; Acetyl-CoA; Oxaloacetate; Acetaldehyde; Catechol; Succinyl-CoA; Phenol; 4-Hydroxybenzoate; Benzoate; 2,3-Dihydroxybenzoate; 3,4-Dihydroxybenzoate; Acetoacetyl-CoA; Benzoyl-CoA; Glutaryl-CoA; Hydroquinone; 3-Hydroxybenzoate; 2-Hydroxy-2,4-pentadienoate; 2,5-Dihydroxybenzoate; 2-Hydroxymuconate semialdehyde; 3-Oxoadipate; Crotonoyl-CoA; Pimeloyl-CoA; (S)-3-Hydroxybutanoyl-CoA; 3-Carboxy-cis,cis-muconate; 2-Carboxy-2,5-dihydro-5-oxofuran-2-acetate; Benzene; Resorcinol; 2-Maleylacetate; 3-Oxoadipyl-CoA; Glutaconyl-1-CoA; cis,cis-Muconate; 2-Hydroxymuconate; 4-Methoxybenzoate; Benzene-1,2,4-triol; 4-Hydroxybenzoyl-CoA; gamma-Oxalocrotonate; 2-Oxo-2,3-dihydrofuran-5-acetate; 4-Hydroxy-2-oxopentanoate; 2-Pyrone-4,6-dicarboxylate; 3-Hydroxy-cis,cis-muconate; 4-Oxocyclohexanecarboxylate; cis-1,2-Dihydrobenzene-1,2-diol; 4-Carboxy-4-hydroxy-2-oxoadipate; (1E,3E)-4-Hydroxybuta-1,3-diene-1,2,4-tricarboxylate; trans-4-Hydroxycyclohexanecarboxylate; (1E)-4-Oxobut-1-ene-1,2,4-tricarboxylate; 3-Carboxy-2-hydroxymuconate semialdehyde; 4-Carboxy-2-hydroxymuconate semialdehyde; 3-Carboxy-2,5-dihydro-5-oxofuran-2-acetate; 2-Hydroxy-2-hydropyrone-4,6-dicarboxylate; Parapyruvate; 4-Methylene-2-oxoglutarate; (1R,6S)-1,6-Dihydroxycyclohexa-2,4-diene-1-carboxylate; Cyclohexa-1,5-diene-1-carbonyl-CoA; 2-Aminobenzenesulfonate; 3-Sulfocatechol; 3-Hydroxypimeloyl-CoA; 3-Oxopimeloyl-CoA; 6-Carboxyhex-2-enoyl-CoA; 6-Hydroxycyclohex-1-ene-1-carbonyl-CoA; Cyclohexa-2,5-diene-1-carbonyl-CoA; Cyclohexa-1,4-diene-1-carbonyl-CoA; Cyclohex-1-ene-1-carbonyl-CoA; 2-Hydroxycyclohexane-1-carbonyl-CoA; 2-Oxocyclohexane-1-carbonyl-CoA; 6-Oxocyclohex-1-ene-1-carbonyl-CoA; Cyclohexane-1-carboxylate; Cyclohexane-1-carbonyl-CoA; 5-Carboxy-2-pentenoyl-CoA; (S)-5-Oxo-2,5-dihydrofuran-2-acetate; 3,4-Didehydroadipyl-CoA; 3,4-Didehydroadipyl-CoA semialdehyde; 2,3-Epoxy-2,3-dihydrobenzoyl-CoA; 2,6-Dihydroxybenzoate; cis-4-Hydroxycyclohexane-1-carboxylate; 4-Oxocyclohex-2-ene-1-carboxylate; 4-Oxocyclohex-2,5-dienecarboxylate

## Related pathways
  Glycolysis / Gluconeogenesis; Citrate cycle (TCA cycle); Tyrosine metabolism; Phenylalanine metabolism; Chlorocyclohexane and chlorobenzene degradation; Aminobenzoate degradation; Folate biosynthesis
